MapMan bin: Protein biosynthesis > ribosome biogenesis > large ribosomal subunit (LSU) > LSU proteome
Species: Pisum sativum
Database: MapMan bin assignment (PLAZA 5.0)
Identifier: 17.1.2.1
Parent bin: Protein biosynthesis > ribosome biogenesis > large ribosomal subunit (LSU)
Child terms with annotated genes: Protein biosynthesis > ribosome biogenesis > large ribosomal subunit (LSU) > LSU proteome > component RPL3 (3); Protein biosynthesis > ribosome biogenesis > large ribosomal subunit (LSU) > LSU proteome > component RPL10a (3); Protein biosynthesis > ribosome biogenesis > large ribosomal subunit (LSU) > LSU proteome > component RPL11 (4); Protein biosynthesis > ribosome biogenesis > large ribosomal subunit (LSU) > LSU proteome > component RPL12 (4); Protein biosynthesis > ribosome biogenesis > large ribosomal subunit (LSU) > LSU proteome > component RPL13 (3); Protein biosynthesis > ribosome biogenesis > large ribosomal subunit (LSU) > LSU proteome > component RPL13a (5); Protein biosynthesis > ribosome biogenesis > large ribosomal subunit (LSU) > LSU proteome > component RPL14 (2); Protein biosynthesis > ribosome biogenesis > large ribosomal subunit (LSU) > LSU proteome > component RPL15 (1); Protein biosynthesis > ribosome biogenesis > large ribosomal subunit (LSU) > LSU proteome > component RPL17 (5); Protein biosynthesis > ribosome biogenesis > large ribosomal subunit (LSU) > LSU proteome > component RPL18 (3); Protein biosynthesis > ribosome biogenesis > large ribosomal subunit (LSU) > LSU proteome > component RPL18a (4); Protein biosynthesis > ribosome biogenesis > large ribosomal subunit (LSU) > LSU proteome > component RPL4 (4); Protein biosynthesis > ribosome biogenesis > large ribosomal subunit (LSU) > LSU proteome > component RPL19 (3); Protein biosynthesis > ribosome biogenesis > large ribosomal subunit (LSU) > LSU proteome > component RPL21 (4); Protein biosynthesis > ribosome biogenesis > large ribosomal subunit (LSU) > LSU proteome > component RPL22 (3); Protein biosynthesis > ribosome biogenesis > large ribosomal subunit (LSU) > LSU proteome > component RPL23 (2); Protein biosynthesis > ribosome biogenesis > large ribosomal subunit (LSU) > LSU proteome > component RPL23a (3); Protein biosynthesis > ribosome biogenesis > large ribosomal subunit (LSU) > LSU proteome > component RPL24 (2); Protein biosynthesis > ribosome biogenesis > large ribosomal subunit (LSU) > LSU proteome > component RPL26 (5); Protein biosynthesis > ribosome biogenesis > large ribosomal subunit (LSU) > LSU proteome > component RPL27 (4); Protein biosynthesis > ribosome biogenesis > large ribosomal subunit (LSU) > LSU proteome > component RPL27a (5); Protein biosynthesis > ribosome biogenesis > large ribosomal subunit (LSU) > LSU proteome > component RPL28 (2); Protein biosynthesis > ribosome biogenesis > large ribosomal subunit (LSU) > LSU proteome > component RPL5 (5); Protein biosynthesis > ribosome biogenesis > large ribosomal subunit (LSU) > LSU proteome > component RPL29 (2); Protein biosynthesis > ribosome biogenesis > large ribosomal subunit (LSU) > LSU proteome > component RPL30 (2); Protein biosynthesis > ribosome biogenesis > large ribosomal subunit (LSU) > LSU proteome > component RPL31 (2); Protein biosynthesis > ribosome biogenesis > large ribosomal subunit (LSU) > LSU proteome > component RPL32 (2); Protein biosynthesis > ribosome biogenesis > large ribosomal subunit (LSU) > LSU proteome > component RPL34 (3); Protein biosynthesis > ribosome biogenesis > large ribosomal subunit (LSU) > LSU proteome > component RPL35 (3); Protein biosynthesis > ribosome biogenesis > large ribosomal subunit (LSU) > LSU proteome > component RPL35a (3); Protein biosynthesis > ribosome biogenesis > large ribosomal subunit (LSU) > LSU proteome > component RPL36 (2); Protein biosynthesis > ribosome biogenesis > large ribosomal subunit (LSU) > LSU proteome > component RPL36a (2); Protein biosynthesis > ribosome biogenesis > large ribosomal subunit (LSU) > LSU proteome > component RPL37 (2); Protein biosynthesis > ribosome biogenesis > large ribosomal subunit (LSU) > LSU proteome > component RPL6 (2); Protein biosynthesis > ribosome biogenesis > large ribosomal subunit (LSU) > LSU proteome > component RPL37a (3); Protein biosynthesis > ribosome biogenesis > large ribosomal subunit (LSU) > LSU proteome > component RPL38 (2); Protein biosynthesis > ribosome biogenesis > large ribosomal subunit (LSU) > LSU proteome > component RPL39 (2); Protein biosynthesis > ribosome biogenesis > large ribosomal subunit (LSU) > LSU proteome > component RPL40 (2); Protein biosynthesis > ribosome biogenesis > large ribosomal subunit (LSU) > LSU proteome > component RPP0 (5); Protein biosynthesis > ribosome biogenesis > large ribosomal subunit (LSU) > LSU proteome > component RPP1 (3); Protein biosynthesis > ribosome biogenesis > large ribosomal subunit (LSU) > LSU proteome > component RPP2 (3); Protein biosynthesis > ribosome biogenesis > large ribosomal subunit (LSU) > LSU proteome > component RPP3 (1); Protein biosynthesis > ribosome biogenesis > large ribosomal subunit (LSU) > LSU proteome > component RPL7 (3); Protein biosynthesis > ribosome biogenesis > large ribosomal subunit (LSU) > LSU proteome > component RPL7a (8); Protein biosynthesis > ribosome biogenesis > large ribosomal subunit (LSU) > LSU proteome > component RPL8 (2); Protein biosynthesis > ribosome biogenesis > large ribosomal subunit (LSU) > LSU proteome > component RPL9 (3); Protein biosynthesis > ribosome biogenesis > large ribosomal subunit (LSU) > LSU proteome > component RPL10 (5)

Protein biosynthesis > ribosome biogenesis > large ribosomal subunit (LSU) > LSU proteome > component RPL3 (3):
Psat7g095040, Psat7g095240, Psat6g192240

Protein biosynthesis > ribosome biogenesis > large ribosomal subunit (LSU) > LSU proteome > component RPL10a (3):
- Psat5g129760
- Psat5g129800
- Psat5g257440

Protein biosynthesis > ribosome biogenesis > large ribosomal subunit (LSU) > LSU proteome > component RPL11 (4):
Psat3g174960, Psat5g229920, Psat5g230040, Psat7g162240

Protein biosynthesis > ribosome biogenesis > large ribosomal subunit (LSU) > LSU proteome > component RPL12 (4):
Psat5g047280, Psat5g279280, Psat6g066760, Psat7g228520

Protein biosynthesis > ribosome biogenesis > large ribosomal subunit (LSU) > LSU proteome > component RPL13 (3):
- Psat2g045120
- Psat2g143720
- Psat6g006640

Protein biosynthesis > ribosome biogenesis > large ribosomal subunit (LSU) > LSU proteome > component RPL13a (5):
Psat3g145240 Psat3g185120 Psat6g004720 Psat7g203880 Psat7g203960

Protein biosynthesis > ribosome biogenesis > large ribosomal subunit (LSU) > LSU proteome > component RPL14 (2):
- Psat6g117760
- Psat4g025000

Protein biosynthesis > ribosome biogenesis > large ribosomal subunit (LSU) > LSU proteome > component RPL15 (1):
- Psat5g110000

Protein biosynthesis > ribosome biogenesis > large ribosomal subunit (LSU) > LSU proteome > component RPL17 (5):
Psat5g095240 Psat5g042840 Psat3g174960 Psat7g077760 Psat4g181280

Protein biosynthesis > ribosome biogenesis > large ribosomal subunit (LSU) > LSU proteome > component RPL18 (3):
- Psat3g011640
- Psat3g022400
- Psat0s1175g0040

Protein biosynthesis > ribosome biogenesis > large ribosomal subunit (LSU) > LSU proteome > component RPL18a (4):
- Psat1g190080
- Psat5g135560
- Psat2g016960
- Psat0s4036g0080

Protein biosynthesis > ribosome biogenesis > large ribosomal subunit (LSU) > LSU proteome > component RPL4 (4):
- Psat2g146000
- Psat6g067240
- Psat6g107520
- Psat6g182000

Protein biosynthesis > ribosome biogenesis > large ribosomal subunit (LSU) > LSU proteome > component RPL19 (3):
- Psat0s929g0040
- Psat3g021400
- Psat6g163720

Protein biosynthesis > ribosome biogenesis > large ribosomal subunit (LSU) > LSU proteome > component RPL21 (4):
- Psat5g226880
- Psat5g280560
- Psat6g041840
- Psat7g139320

Protein biosynthesis > ribosome biogenesis > large ribosomal subunit (LSU) > LSU proteome > component RPL22 (3):
Psat0s3039g0120, Psat0s3039g0040, Psat6g150880

Protein biosynthesis > ribosome biogenesis > large ribosomal subunit (LSU) > LSU proteome > component RPL23 (2):
- Psat3g053600
- Psat6g062960

Protein biosynthesis > ribosome biogenesis > large ribosomal subunit (LSU) > LSU proteome > component RPL23a (3):
- Psat6g169360
- Psat7g219400
- Psat5g282640

Protein biosynthesis > ribosome biogenesis > large ribosomal subunit (LSU) > LSU proteome > component RPL24 (2):
- Psat5g255600
- Psat7g143080

Protein biosynthesis > ribosome biogenesis > large ribosomal subunit (LSU) > LSU proteome > component RPL26 (5):
Psat1g207840 Psat2g006200 Psat2g006240 Psat2g006280 Psat2g171400

Protein biosynthesis > ribosome biogenesis > large ribosomal subunit (LSU) > LSU proteome > component RPL27 (4):
Psat3g090120, Psat3g090160, Psat3g194840, Psat5g299640

Protein biosynthesis > ribosome biogenesis > large ribosomal subunit (LSU) > LSU proteome > component RPL27a (5):
Psat4g116760, Psat0s277g0040, Psat2g086840, Psat4g202680, Psat5g116040

Protein biosynthesis > ribosome biogenesis > large ribosomal subunit (LSU) > LSU proteome > component RPL28 (2):
Psat4g194560, Psat5g294280

Protein biosynthesis > ribosome biogenesis > large ribosomal subunit (LSU) > LSU proteome > component RPL5 (5):
Psat0s1164g0040 Psat0s709g0080 Psat1g211240 Psat3g173520 Psat4g158720

Protein biosynthesis > ribosome biogenesis > large ribosomal subunit (LSU) > LSU proteome > component RPL29 (2):
Psat0s5290g0080, Psat4g023480

Protein biosynthesis > ribosome biogenesis > large ribosomal subunit (LSU) > LSU proteome > component RPL30 (2):
Psat1g080160, Psat3g189400

Protein biosynthesis > ribosome biogenesis > large ribosomal subunit (LSU) > LSU proteome > component RPL31 (2):
- Psat7g019360
- Psat1g049040

Protein biosynthesis > ribosome biogenesis > large ribosomal subunit (LSU) > LSU proteome > component RPL32 (2):
Psat3g045440, Psat3g150800

Protein biosynthesis > ribosome biogenesis > large ribosomal subunit (LSU) > LSU proteome > component RPL34 (3):
Psat0s4734g0040, Psat2g120440, Psat4g134520

Protein biosynthesis > ribosome biogenesis > large ribosomal subunit (LSU) > LSU proteome > component RPL35 (3):
Psat6g066080, Psat6g237680, Psat7g220200

Protein biosynthesis > ribosome biogenesis > large ribosomal subunit (LSU) > LSU proteome > component RPL35a (3):
Psat7g088640 Psat2g035880 Psat3g027200

Protein biosynthesis > ribosome biogenesis > large ribosomal subunit (LSU) > LSU proteome > component RPL36 (2):
- Psat1g093240
- Psat6g197360

Protein biosynthesis > ribosome biogenesis > large ribosomal subunit (LSU) > LSU proteome > component RPL36a (2):
- Psat1g218480
- Psat0s2194g0080

Protein biosynthesis > ribosome biogenesis > large ribosomal subunit (LSU) > LSU proteome > component RPL37 (2):
Psat5g298400, Psat7g250960

Protein biosynthesis > ribosome biogenesis > large ribosomal subunit (LSU) > LSU proteome > component RPL6 (2):
- Psat5g066400
- Psat7g051120

Protein biosynthesis > ribosome biogenesis > large ribosomal subunit (LSU) > LSU proteome > component RPL37a (3):
- Psat2g175400
- Psat4g076440
- Psat4g222680

Protein biosynthesis > ribosome biogenesis > large ribosomal subunit (LSU) > LSU proteome > component RPL38 (2):
Psat1g192040, Psat7g209440

Protein biosynthesis > ribosome biogenesis > large ribosomal subunit (LSU) > LSU proteome > component RPL39 (2):
- Psat6g028720
- Psat0s3660g0040

Protein biosynthesis > ribosome biogenesis > large ribosomal subunit (LSU) > LSU proteome > component RPL40 (2):
Psat0s6014g0040 Psat5g074080

Protein biosynthesis > ribosome biogenesis > large ribosomal subunit (LSU) > LSU proteome > component RPP0 (5):
- Psat0s4462g0240
- Psat2g033920
- Psat5g026480
- Psat5g297920
- Psat7g159120

Protein biosynthesis > ribosome biogenesis > large ribosomal subunit (LSU) > LSU proteome > component RPP1 (3):
Psat0s3525g0120, Psat0s3561g0080, Psat5g072320

Protein biosynthesis > ribosome biogenesis > large ribosomal subunit (LSU) > LSU proteome > component RPP2 (3):
- Psat6g083360
- Psat4g198880
- Psat5g256040

Protein biosynthesis > ribosome biogenesis > large ribosomal subunit (LSU) > LSU proteome > component RPP3 (1):
Psat7g058720

Protein biosynthesis > ribosome biogenesis > large ribosomal subunit (LSU) > LSU proteome > component RPL7 (3):
- Psat1g143040
- Psat6g002520
- Psat7g261040

Protein biosynthesis > ribosome biogenesis > large ribosomal subunit (LSU) > LSU proteome > component RPL7a (8):
Psat0s1374g0040 Psat0s4766g0080 Psat0s5300g0040 Psat0s5922g0040 Psat0s5922g0080 Psat0ss5162g0040 Psat3g173960 Psat7g174080

Protein biosynthesis > ribosome biogenesis > large ribosomal subunit (LSU) > LSU proteome > component RPL8 (2):
- Psat2g155280
- Psat3g109880

Protein biosynthesis > ribosome biogenesis > large ribosomal subunit (LSU) > LSU proteome > component RPL9 (3):
Psat2g061360 Psat5g070760 Psat6g142400

Protein biosynthesis > ribosome biogenesis > large ribosomal subunit (LSU) > LSU proteome > component RPL10 (5):
Psat0s3366g0120 Psat2g062400 Psat4g197080 Psat5g069720 Psat7g219200
